Organism: Danio rerio

Receptors in cell-cell communication lists:
CNTN1_CNTNAP1: listed by CellChatDB; CNTN signalling; cell-cell contact; KEGG: mmu04514
cntnap1: listed by ConnectomeDB2025; inferred from the human pair; PMID 31501903
nrcama: listed by ConnectomeDB2025; inferred from the human pair; PMID 8922386, 9321706

Ligand: nfasca